Guanine degradation in Pseudoroseomonas cervicalis ATCC 49957

Class: Purine metabolism. Proteins placed by automatic annotation (unreviewed entries).

Sub-pathway: xanthine from guanine
Step 1 of 1: guanine deaminase (EC 3.5.4.3). Genes: guaD (HMPREF0731_1738, D5RKX8)
  guanine + H2O + H(+) = xanthine + NH4(+) [RHEA:14665]
